Organism: Caloramator australicus RC3. Proteins placed by automatic annotation (unreviewed entries).

Member: glucose-1-phosphate adenylyltransferase (EC 2.7.7.27). Genes: glgC (CAAU_0278, G0V487)
  alpha-D-glucose 1-phosphate + ATP + H(+) = ADP-alpha-D-glucose + diphosphate [RHEA:12120]
Member: starch synthase (EC 2.4.1.21). Genes: glgA (CAAU_0276, G0V485)
  [(1->4)-alpha-D-glucosyl](n) + ADP-alpha-D-glucose = [(1->4)-alpha-D-glucosyl](n+1) + ADP + H(+) [RHEA:18189]
Other members. Genes: glgB (CAAU_0279, G0V488)

Pathway: glycogen biosynthesis (glycan biosynthesis) in Caloramator australicus RC3.
